GMP biosynthesis in Diplocarpon coronariae

Class: Purine metabolism. Proteins placed by automatic annotation (unreviewed entries).

Sub-pathway: GMP from XMP (L-Gln route)
Step 1 of 1: GMP synthase (glutamine-hydrolyzing) (EC 6.3.5.2). Genes: B2J93_9213 (A0A218ZFQ5)
  XMP + L-glutamine + ATP + H2O = GMP + L-glutamate + AMP + diphosphate + 2 H(+) [RHEA:11680]
